Organism: Jiangella asiatica. Proteins placed by automatic annotation (unreviewed entries).

Sub-pathway: 5-phospho-alpha-D-ribose 1-diphosphate from D-ribose 5-phosphate (route I)
Step 1 of 1: ribose-phosphate diphosphokinase (EC 2.7.6.1). Genes: prs (E1269_19720, A0A4R5D7Z4)
  D-ribose 5-phosphate + ATP = 5-phospho-alpha-D-ribose 1-diphosphate + AMP + H(+) [RHEA:15609]

Pathway: 5-phospho-alpha-D-ribose 1-diphosphate biosynthesis (metabolic intermediate biosynthesis) in Jiangella asiatica.
